Organism: Brassica rapa
Source: MapMan bin assignment (PLAZA 5.0)

Genes assigned to this bin (5):
BraA02t07712Z, BraA02t09328Z, BraA03t15619Z, BraA04t17344Z, BraA06t26178Z

MapMan bin: External stimuli response > gravity > sensing and signalling > ubiquitin protein ligase (WAV3)
Identifier: 26.3.1.6
Parent bin: External stimuli response > gravity > sensing and signalling
